Organism: Thermosipho japonicus. Proteins placed by automatic annotation (unreviewed entries).

Sub-pathway: FMN from riboflavin (ATP route)
Step 1 of 1: riboflavin kinase (EC 2.7.1.26); FAD synthase (EC 2.7.7.2). Genes: HNP65_001021 (A0A841GRP8)
  riboflavin + ATP = FMN + ADP + H(+) [RHEA:14357]
  FMN + ATP + H(+) = FAD + diphosphate [RHEA:17237]

Pathway: FMN biosynthesis (cofactor biosynthesis) in Thermosipho japonicus.
